A KEGG organism pathway
Organism: Syntrophomonas wolfei (Prokaryotes > Bacteria > Clostridia > Syntrophomonas)
The steps and any description are KEGG's general ones. This genome's genes are matched to them by orthology.

[Interactions and regulation (reference wiring, genes placed by orthology)]
- Swol_2412 [spo0F] activates Swol_0590 [spo0A] by phosphorylation.

[Genes]
- Swol_0980: RNA-binding protein Hfq [K03666]
- Swol_2113: branched-chain amino acid ABC transporter, periplasmic amino acid-binding protein, putative [K01999]
- Swol_2556: branched chain amino acid ABC transporter (substrate-binding protein) [K01999]
- Swol_2112: branched-chain amino acid ABC transporter, permease protein [K01997]
- Swol_2555: high affinity branched-chain amino acid ABC transporter, permease protein [K01997]
- Swol_2111: branched-chain amino acid ABC transporter, permease protein [K01998]
- Swol_2554: inner-membrane translocator [K01998]
- Swol_2110: ABC transporter related [K01995]
- Swol_2553: ABC transporter related [K01995]
- Swol_2552: branched-chain amino acid ABC transporter (ATP-binding protein) [K01996]
- Swol_0322: hypothetical protein [K10914]
- Swol_1222: 5-amino-6-(5-phosphoribosylamino)uracil reductase / diaminohydroxyphosphoribosylaminopyrimidine deaminase [K11752; EC 3.5.4.26, 1.1.1.193]
- Swol_1140: protein of unknown function DUF606 [K09936]
- Swol_1290: accessory gene regulator B [K07813]
- Swol_2012: ABC-type dipeptide transport system periplasmic component-like protein [K02035]
- Swol_2348: protein translocase subunit secE/sec61 gamma [K03073]
- Swol_0277: preprotein translocase, SecG subunit [K03075]
- Swol_2313: protein translocase subunit secY/sec61 alpha [K03076]
- Swol_1427: protein translocase subunit yajC [K03210]
- Swol_0238: protein translocase subunit secA [K03070; EC 7.4.2.8]
- Swol_0777: signal recognition particle-docking protein FtsY [K03110]
- Swol_1498: signal recognition particle subunit FFH/SRP54 (srp54) [K03106; EC 3.6.5.4]
- Swol_2412: response regulator receiver protein [K02490]
- Swol_0590: response regulator receiver protein [K07699]

This pathway is Quorum sensing - Syntrophomonas wolfei.
KEGG pathway swo02024
Class: Cellular Processes > Cellular community - prokaryotes
